One subsystem of EMBL GEMs Citromicrobium bathyomarinum JL354, a genome-scale metabolic model of Citromicrobium bathyomarinum JL354: 14 reactions and 2 genes.
The model file names no subsystems; reactions are grouped by the subsystem or pathway that their identifiers have in BiGG, VMH, KEGG or MetaCyc, so a group may be only a fragment of its pathway.

reaction | equation | compartment | EC | gene rule | PMID
DPHAPC100 | Coenzyme A + C10:0-Medium-chain length Polyhydroxyalkanoate. => (R)-Hydroxydecanoyl-CoA + Medium-chain length Polyhydroxyalkanoate growing. | cytosol | - | MMEL_RS0115660 | -
PHAPC100 | (R)-Hydroxydecanoyl-CoA + Medium-chain length Polyhydroxyalkanoate growing. => Coenzyme A + C10:0-Medium-chain length Polyhydroxyalkanoate. | cytosol | - | MMEL_RS0105410 | -
PHAPC120 | (R)-3-Hydroxydodecanoyl-CoA + Medium-chain length Polyhydroxyalkanoate growing. => Coenzyme A + C12:0-Medium-chain length Polyhydroxyalkanoate. | cytosol | - | MMEL_RS0105410 | -
DPHAPC120 | Coenzyme A + C12:0-Medium-chain length Polyhydroxyalkanoate. => (R)-3-Hydroxydodecanoyl-CoA + Medium-chain length Polyhydroxyalkanoate growing. | cytosol | - | MMEL_RS0115660 | -
PHAPC121 | (R)-Hydroxydodecanoyl-5-en-CoA + Medium-chain length Polyhydroxyalkanoate growing. => Coenzyme A + C12:1-Medium-chain length Polyhydroxyalkanoate. | cytosol | - | MMEL_RS0105410 | -
DPHAPC121 | Coenzyme A + C12:1-Medium-chain length Polyhydroxyalkanoate. => (R)-Hydroxydodecanoyl-5-en-CoA + Medium-chain length Polyhydroxyalkanoate growing. | cytosol | - | MMEL_RS0115660 | -
PHAPC140 | (R)-3-hydroxytetradecanoyl-coa + Medium-chain length Polyhydroxyalkanoate growing. => Coenzyme A + C14:0-Medium-chain length Polyhydroxyalkanoate. | cytosol | - | MMEL_RS0105410 | -
DPHAPC140 | Coenzyme A + C14:0-Medium-chain length Polyhydroxyalkanoate. => (R)-3-hydroxytetradecanoyl-coa + Medium-chain length Polyhydroxyalkanoate growing. | cytosol | - | MMEL_RS0115660 | -
PHAPC141 | (R)-3-hydroxy-cis-myristol-7-eoyl-CoA + Medium-chain length Polyhydroxyalkanoate growing. => Coenzyme A + C14:1-Medium-chain length Polyhydroxyalkanoate. | cytosol | - | MMEL_RS0105410 | -
DPHAPC141 | Coenzyme A + C14:1-Medium-chain length Polyhydroxyalkanoate. => (R)-3-hydroxy-cis-myristol-7-eoyl-CoA + Medium-chain length Polyhydroxyalkanoate growing. | cytosol | - | MMEL_RS0115660 | -
PHAPC60 | (R)-Hydroxyhexanoyl-CoA + Medium-chain length Polyhydroxyalkanoate growing. => Coenzyme A + C6:0-Medium-chain length Polyhydroxyalkanoate | cytosol | - | MMEL_RS0105410 | -
DPHAPC60 | Coenzyme A + C6:0-Medium-chain length Polyhydroxyalkanoate => (R)-Hydroxyhexanoyl-CoA + Medium-chain length Polyhydroxyalkanoate growing. | cytosol | - | MMEL_RS0115660 | -
PHAPC80 | (R)-Hydroxyoctanoyl-CoA + Medium-chain length Polyhydroxyalkanoate growing. => Coenzyme A + C8:0-Medium-chain length Polyhydroxyalkanoate. | cytosol | - | MMEL_RS0105410 | -
DPHAPC80 | Coenzyme A + C8:0-Medium-chain length Polyhydroxyalkanoate. => (R)-Hydroxyoctanoyl-CoA + Medium-chain length Polyhydroxyalkanoate growing. | cytosol | - | MMEL_RS0115660 | -

Subsystem: PHAs Metabolism